Pathway: Peptidoglycan biosynthesis - Staphylococcus chromogenes
KEGG pathway schr00550
Organism: Staphylococcus chromogenes (Prokaryotes > Bacteria > Bacilli > Staphylococcus)
Projected from a reference pathway through KEGG orthologs, so not all of it need apply to this organism.
Class: Metabolism > Glycan biosynthesis and metabolism

## Reactions
* UDP-N-acetyl-alpha-D-glucosamine => UDP-N-acetyl-3-(1-carboxyvinyl)-D-glucosamine. Phosphoenolpyruvate + UDP-N-acetyl-alpha-D-glucosamine <=> UDP-N-acetyl-3-(1-carboxyvinyl)-D-glucosamine + Orthophosphate (R00660, EC 2.5.1.7). Catalysed by UDP-N-acetylglucosamine 1-carboxyvinyltransferase: DWB92_03475, murA (DWB92_03595).
* UDP-N-acetyl-3-(1-carboxyvinyl)-D-glucosamine => UDP-N-acetylmuramate. UDP-N-acetylmuramate + NAD+ <=> UDP-N-acetyl-3-(1-carboxyvinyl)-D-glucosamine + NADH + H+ (R03191, EC 1.3.1.98). Catalysed by UDP-N-acetylmuramate dehydrogenase: DWB92_10200.
* UDP-N-acetylmuramate => UDP-N-acetylmuramoyl-L-alanine. ATP + UDP-N-acetylmuramate + L-Alanine <=> ADP + Orthophosphate + UDP-N-acetylmuramoyl-L-alanine (R03193, EC 6.3.2.8). Catalysed by UDP-N-acetylmuramate--alanine ligase: DWB92_05460.
* UDP-N-acetylmuramoyl-L-alanine => UDP-N-acetylmuramoyl-L-alanyl-D-glutamate. ATP + UDP-N-acetylmuramoyl-L-alanine + D-Glutamate <=> ADP + Orthophosphate + UDP-N-acetylmuramoyl-L-alanyl-D-glutamate (R02783, EC 6.3.2.9). Catalysed by UDP-N-acetylmuramoylalanine--D-glutamate ligase: DWB92_07980.
* UDP-N-acetylmuramoyl-L-alanyl-D-glutamate => UDP-N-acetylmuramoyl-L-alanyl-gamma-D-glutamyl-L-lysine. ATP + UDP-N-acetylmuramoyl-L-alanyl-D-glutamate + L-Lysine <=> ADP + Orthophosphate + UDP-N-acetylmuramoyl-L-alanyl-gamma-D-glutamyl-L-lysine (R02786, EC 6.3.2.7). Catalysed by UDP-N-acetylmuramoyl-L-alanyl-D-glutamate-L-lysine ligase: murE (DWB92_09015).
* UDP-N-acetylmuramoyl-L-alanyl-gamma-D-glutamyl-L-lysine + D-Alanyl-D-alanine => UDPMurNAc(oyl-L-Ala-D-gamma-Glu-L-Lys-D-Ala-D-Ala). ATP + UDP-N-acetylmuramoyl-L-alanyl-gamma-D-glutamyl-L-lysine + D-Alanyl-D-alanine <=> ADP + Orthophosphate + UDPMurNAc(oyl-L-Ala-D-gamma-Glu-L-Lys-D-Ala-D-Ala) (R04573, EC 6.3.2.10). Catalysed by UDP-N-acetylmuramoyl-tripeptide--D-alanyl-D-alanine ligase: murF (DWB92_03695).
* MurAc(oyl-L-Ala-D-gamma-Glu-L-Lys-D-Ala-D-Ala)-diphospho-undecaprenol => Undecaprenyl-diphospho-N-acetylmuramoyl-(N-acetylglucosamine)-L-alanyl-gamma-D-glutamyl-L-lysyl-D-alanyl-D-alanine. MurAc(oyl-L-Ala-D-gamma-Glu-L-Lys-D-Ala-D-Ala)-diphospho-undecaprenol + UDP-N-acetyl-alpha-D-glucosamine <=> Undecaprenyl-diphospho-N-acetylmuramoyl-(N-acetylglucosamine)-L-alanyl-gamma-D-glutamyl-L-lysyl-D-alanyl-D-alanine + UDP (R05662, EC 2.4.1.227). Catalysed by UDP-N-acetylglucosamine--N-acetylmuramyl-(pentapeptide) pyrophosphoryl-undecaprenol N-acetylglucosamine transferase: DWB92_06900.
* Undecaprenyl-diphospho-N-acetylmuramoyl-(N-acetylglucosamine)-L-alanyl-gamma-D-glutamyl-L-lysyl-D-alanyl-D-alanine => Undecaprenyl-diphospho-N-acetylmuramoyl-(N-acetylglucosamine)-L-alanyl-D-isoglutaminyl-L-lysyl-D-alanyl-D-alanine. ATP + Undecaprenyl-diphospho-N-acetylmuramoyl-(N-acetylglucosamine)-L-alanyl-gamma-D-glutamyl-L-lysyl-D-alanyl-D-alanine + Ammonia <=> ADP + Orthophosphate + Undecaprenyl-diphospho-N-acetylmuramoyl-(N-acetylglucosamine)-L-alanyl-D-isoglutaminyl-L-lysyl-D-alanyl-D-alanine (R05030, EC 6.3.5.13). Catalysed by lipid II isoglutaminyl synthase (glutamine-hydrolysing): DWB92_04290; lipid II isoglutaminyl synthase (glutamine-hydrolysing): DWB92_04285.
* Undecaprenyl-diphospho-N-acetylmuramoyl-(N-acetylglucosamine)-L-alanyl-D-isoglutaminyl-L-lysyl-D-alanyl-D-alanine => Undecaprenyl-diphospho-N-acetylmuramoyl-(N-acetylglucosamine)-L-alanyl-D-isoglutaminyl-L-lysyl-(glycyl)-D-alanyl-D-alanine. Glycyl-tRNA(Gly) + Undecaprenyl-diphospho-N-acetylmuramoyl-(N-acetylglucosamine)-L-alanyl-D-isoglutaminyl-L-lysyl-D-alanyl-D-alanine <=> tRNA(Gly) + Undecaprenyl-diphospho-N-acetylmuramoyl-(N-acetylglucosamine)-L-alanyl-D-isoglutaminyl-L-lysyl-(glycyl)-D-alanyl-D-alanine (R08776, EC 2.3.2.16). Catalysed by peptidoglycan pentaglycine glycine transferase (the first glycine): DWB92_02920.
* Undecaprenyl-diphospho-N-acetylmuramoyl-(N-acetylglucosamine)-L-alanyl-D-isoglutaminyl-L-lysyl-(glycyl)-D-alanyl-D-alanine => Undecaprenyl-diphospho-N-acetylmuramoyl-(N-acetylglucosamine)-L-alanyl-D-isoglutaminyl-L-lysyl-(glycyl)3-D-alanyl-D-alanine. 2 Glycyl-tRNA(Gly) + Undecaprenyl-diphospho-N-acetylmuramoyl-(N-acetylglucosamine)-L-alanyl-D-isoglutaminyl-L-lysyl-(glycyl)-D-alanyl-D-alanine <=> 2 tRNA(Gly) + Undecaprenyl-diphospho-N-acetylmuramoyl-(N-acetylglucosamine)-L-alanyl-D-isoglutaminyl-L-lysyl-(glycyl)3-D-alanyl-D-alanine (R08777, EC 2.3.2.17). Catalysed by peptidoglycan pentaglycine glycine transferase (the second and third glycine): DWB92_07045.
* Undecaprenyl-diphospho-N-acetylmuramoyl-(N-acetylglucosamine)-L-alanyl-D-isoglutaminyl-L-lysyl-(glycyl)3-D-alanyl-D-alanine => Undecaprenyl-diphospho-N-acetylmuramoyl-(N-acetylglucosamine)-L-alanyl-D-isoglutaminyl-L-lysyl-(glycyl)5-D-alanyl-D-alanine. 2 Glycyl-tRNA(Gly) + Undecaprenyl-diphospho-N-acetylmuramoyl-(N-acetylglucosamine)-L-alanyl-D-isoglutaminyl-L-lysyl-(glycyl)3-D-alanyl-D-alanine <=> 2 tRNA(Gly) + Undecaprenyl-diphospho-N-acetylmuramoyl-(N-acetylglucosamine)-L-alanyl-D-isoglutaminyl-L-lysyl-(glycyl)5-D-alanyl-D-alanine (R08778, EC 2.3.2.18). Catalysed by peptidoglycan pentaglycine glycine transferase (the fourth and fifth glycine): DWB92_07040.
* UDP-N-acetylmuramoyl-L-alanyl-gamma-D-glutamyl-meso-2,6-diaminopimelate + D-Alanyl-D-alanine => UDP-N-acetylmuramoyl-L-alanyl-D-glutamyl-6-carboxy-L-lysyl-D-alanyl-D-alanine. ATP + UDP-N-acetylmuramoyl-L-alanyl-gamma-D-glutamyl-meso-2,6-diaminopimelate + D-Alanyl-D-alanine <=> ADP + Orthophosphate + UDP-N-acetylmuramoyl-L-alanyl-D-glutamyl-6-carboxy-L-lysyl-D-alanyl-D-alanine (R04617, EC 6.3.2.10). Catalysed by UDP-N-acetylmuramoyl-tripeptide--D-alanyl-D-alanine ligase: murF.
* Undecaprenyl-diphospho-N-acetylmuramoyl-L-alanyl-D-glutamyl-meso-2,6-diaminopimeloyl-D-alanyl-D-alanine => Undecaprenyl-diphospho-N-acetylmuramoyl-(N-acetylglucosamine)-L-alanyl-D-glutamyl-meso-2,6-diaminopimeloyl-D-alanyl-D-alanine. Undecaprenyl-diphospho-N-acetylmuramoyl-L-alanyl-D-glutamyl-meso-2,6-diaminopimeloyl-D-alanyl-D-alanine + UDP-N-acetyl-alpha-D-glucosamine <=> Undecaprenyl-diphospho-N-acetylmuramoyl-(N-acetylglucosamine)-L-alanyl-D-glutamyl-meso-2,6-diaminopimeloyl-D-alanyl-D-alanine + UDP (R05032, EC 2.4.1.227). Catalysed by UDP-N-acetylglucosamine--N-acetylmuramyl-(pentapeptide) pyrophosphoryl-undecaprenol N-acetylglucosamine transferase: DWB92_06900.
* UDP-N-acetyl-3-(1-carboxyvinyl)-D-glucosamine => UDP-N-acetylmuramate. UDP-N-acetylmuramate + NADP+ <=> UDP-N-acetyl-3-(1-carboxyvinyl)-D-glucosamine + NADPH + H+ (R03192, EC 1.3.1.98). Catalysed by UDP-N-acetylmuramate dehydrogenase: DWB92_10200.
* D-Alanine <=> D-Alanyl-D-alanine. ATP + 2 D-Alanine <=> ADP + Orthophosphate + D-Alanyl-D-alanine (R01150, EC 6.3.2.4). Catalysed by D-alanine-D-alanine ligase: DWB92_03690.
* di-trans,poly-cis-Undecaprenol => di-trans,poly-cis-Undecaprenyl phosphate. ATP + di-trans,poly-cis-Undecaprenol <=> ADP + di-trans,poly-cis-Undecaprenyl phosphate (R05626, EC 2.7.1.66). Catalysed by undecaprenol kinase: DWB92_06210.
* trans,trans-Farnesyl diphosphate => di-trans,poly-cis-Undecaprenyl diphosphate. trans,trans-Farnesyl diphosphate + 8 Isopentenyl diphosphate <=> di-trans,poly-cis-Undecaprenyl diphosphate + 8 Diphosphate (R06447, EC 2.5.1.31). Catalysed by undecaprenyl diphosphate synthase: DWB92_07570.
* di-trans,poly-cis-Undecaprenyl diphosphate => di-trans,poly-cis-Undecaprenyl phosphate. di-trans,poly-cis-Undecaprenyl diphosphate + H2O <=> di-trans,poly-cis-Undecaprenyl phosphate + Orthophosphate (R05627, EC 3.6.1.27). Catalysed by undecaprenyl-diphosphatase: DWB92_10435.

## Other genes on the map
* DWB92_06780: penicillin-binding protein [K05366; EC 2.4.99.28, 3.4.16.4]
* DWB92_08230: FtsW/RodA/SpoVE family cell cycle protein [K03588; EC 2.4.99.28]
* DWB92_03685: rod shape-determining protein RodA [K05837; EC 2.4.99.28]
* DWB92_10630: D-alanyl-D-alanine carboxypeptidase [K07258; EC 3.4.16.4]
* DWB92_05505: penicillin-binding protein [K12551; EC 2.4.99.28]
* DWB92_04375: glycosyltransferase [K04478; EC 2.4.99.28]
* DWB92_06305: penicillin-binding protein 2 [K12553; EC 3.4.-.-]
